L-glutamate biosynthesis via GLT pathway in Cryptococcus floricola

Class: Amino-acid biosynthesis. Proteins placed by automatic annotation (unreviewed entries).

Sub-pathway: L-glutamate from 2-oxoglutarate and L-glutamine (NAD(+) route)
Step 1 of 1: glutamate synthase (NADH) (EC 1.4.1.14). Genes: B9479_003865 (A0A5D3AVQ2)
  2 L-glutamate + NAD(+) = L-glutamine + 2-oxoglutarate + NADH + H(+) [RHEA:13753]
